External stimuli response
Capsicum annuum, MapMan bin assignment (PLAZA 5.0)

Identifier: 26
Child terms with annotated genes: External stimuli response > light (54); External stimuli response > symbiont (51); External stimuli response > virus (22); External stimuli response > multi-stress (1); External stimuli response > carbon dioxide (7); External stimuli response > gravity (12); External stimuli response > temperature (19); External stimuli response > drought (2); External stimuli response > salinity (11); External stimuli response > toxic compounds (15); External stimuli response > damage (6); External stimuli response > pathogen (146)

External stimuli response > light (54):
- CAN.G134.159
- CAN.G628.23
- CAN.G27.57
- CAN.G641.46
- CAN.G637.53
- CAN.G58.27
- CAN.G101.4
- CAN.G177.7
- CAN.G128.129
- CAN.G65.108
- CAN.G317.1
- CAN.G257.49
- CAN.G7.11
- CAN.G837.8
- CAN.G150.5
- CAN.G1805.4
- CAN.G92.14
- CAN.G941.44
- CAN.G244.12
- CAN.G84.15
- CAN.G1412.16
- CAN.G543.2
- CAN.G1425.9
- CAN.G1248.10
- CAN.G999.12
- CAN.G282.129
- CAN.G2012.1
- CAN.G945.2
- CAN.G495.15
- CAN.G195.2
- CAN.G819.2
- CAN.G339.1
- CAN.G180.6
- CAN.G874.21
- CAN.G1628.1
- CAN.G1325.4
- CAN.G767.33
- CAN.G53.18
- CAN.G416.1
- CAN.G26.47
- CAN.G182.23
- CAN.G890.45
- CAN.G827.5
- CAN.G388.24
- CAN.G1358.13
- CAN.G182.6
- CAN.G1867.4
- CAN.G123.1
- CAN.G366.7
- CAN.G279.4
- CAN.G865.1
- CAN.G258.3
- CAN.G429.2
- CAN.G1161.5

External stimuli response > symbiont (51):
CAN.G100.68 CAN.G100.69 CAN.G1061.29 CAN.G1080.2 CAN.G1080.3 CAN.G1125.2 CAN.G124.5 CAN.G128.146 CAN.G128.60 CAN.G1280.30 CAN.G134.107 CAN.G134.45 CAN.G1363.6 CAN.G1426.3 CAN.G1455.5 CAN.G1489.17 CAN.G170.49 CAN.G1725.7 CAN.G1771.3 CAN.G1805.3 CAN.G1805.5 CAN.G1834.3 CAN.G1891.13 CAN.G196.3 CAN.G206.180
CAN.G207.1 CAN.G311.124 CAN.G322.7 CAN.G352.55 CAN.G405.10 CAN.G438.111 CAN.G4601.1 CAN.G473.127 CAN.G474.17 CAN.G484.67 CAN.G589.11 CAN.G589.12 CAN.G626.12 CAN.G668.46 CAN.G694.46 CAN.G710.51 CAN.G726.12 CAN.G742.35 CAN.G781.38 CAN.G792.32 CAN.G81.6 CAN.G836.6 CAN.G918.1 CAN.G93.19 CAN.G960.44
CAN.G982.3

External stimuli response > virus (22):
CAN.G222.38, CAN.G771.40, CAN.G638.42, CAN.G799.10, CAN.G282.82, CAN.G829.10, CAN.G278.16, CAN.G1891.4, CAN.G220.70, CAN.G458.4, CAN.G1126.53, CAN.G694.48, CAN.G775.8, CAN.G222.40, CAN.G105.17, CAN.G135.24, CAN.G1075.40, CAN.G569.20, CAN.G2204.5, CAN.G911.1, CAN.G523.64, CAN.G201.12

External stimuli response > multi-stress (1):
CAN.G339.31

External stimuli response > carbon dioxide (7):
CAN.G1186.17, CAN.G179.51, CAN.G322.38, CAN.G60.1, CAN.G628.75, CAN.G76.1, CAN.G781.22

External stimuli response > gravity (12):
CAN.G1061.18, CAN.G1075.37, CAN.G25.16, CAN.G444.1, CAN.G455.3, CAN.G466.7, CAN.G473.119, CAN.G610.4, CAN.G610.59, CAN.G715.2, CAN.G723.28, CAN.G867.4

External stimuli response > temperature (19):
CAN.G1131.21, CAN.G1274.12, CAN.G137.1, CAN.G167.5, CAN.G206.196, CAN.G206.203, CAN.G223.3, CAN.G244.12, CAN.G298.55, CAN.G354.37, CAN.G423.44, CAN.G437.12, CAN.G479.16, CAN.G492.66, CAN.G548.13, CAN.G588.45, CAN.G812.39, CAN.G843.20, CAN.G945.2

External stimuli response > drought (2):
- CAN.G940.15
- CAN.G982.4

External stimuli response > salinity (11):
- CAN.G1305.32
- CAN.G723.22
- CAN.G1237.29
- CAN.G968.2
- CAN.G181.66
- CAN.G551.85
- CAN.G625.83
- CAN.G790.73
- CAN.G282.94
- CAN.G394.55
- CAN.G222.4

External stimuli response > toxic compounds (15):
- CAN.G1047.1
- CAN.G111.42
- CAN.G1251.4
- CAN.G1274.17
- CAN.G134.74
- CAN.G1725.3
- CAN.G186.29
- CAN.G1928.1
- CAN.G22.49
- CAN.G326.9
- CAN.G350.55
- CAN.G394.56
- CAN.G405.1
- CAN.G739.12
- CAN.G890.20

External stimuli response > damage (6):
- CAN.G790.32
- CAN.G1673.8
- CAN.G1159.2
- CAN.G547.8
- CAN.G1010.17
- CAN.G790.29

External stimuli response > pathogen (146):
- CAN.G1084.27
- CAN.G551.11
- CAN.G1155.19
- CAN.G874.2
- CAN.G1084.28
- CAN.G282.88
- CAN.G534.6
- CAN.G976.6
- CAN.G608.14
- CAN.G1187.5
- CAN.G645.10
- CAN.G354.35
- CAN.G960.58
- CAN.G1565.21
- CAN.G324.8
- CAN.G933.17
- CAN.G186.35
- CAN.G559.4
- CAN.G587.16
- CAN.G584.65
- CAN.G134.232
- CAN.G1372.2
- CAN.G673.19
- CAN.G430.4
- CAN.G107.21
- CAN.G1273.7
- CAN.G584.6
- CAN.G474.19
- CAN.G206.138
- CAN.G4111.1
- CAN.G5797.1
- CAN.G976.3
- CAN.G1129.4
- CAN.G767.9
- CAN.G541.40
- CAN.G1014.40
- CAN.G479.47
- CAN.G911.3
- CAN.G27.60
- CAN.G1181.23
- CAN.G1386.2
- CAN.G406.5
- CAN.G222.46
- CAN.G1186.18
- CAN.G1256.3
- CAN.G210.8
- CAN.G371.66
- CAN.G107.34
- CAN.G640.17
- CAN.G257.8
- CAN.G646.4
- CAN.G942.6
- CAN.G523.93
- CAN.G770.4
- CAN.G853.2
- CAN.G786.9
- CAN.G350.52
- CAN.G1455.1
- CAN.G1126.33
- CAN.G1063.1
- CAN.G628.65
- CAN.G976.2
- CAN.G222.48
- CAN.G584.64
- CAN.G1610.5
- CAN.G27.61
- CAN.G321.20
- CAN.G1126.32
- CAN.G1424.8
- CAN.G468.4
- CAN.G707.9
- CAN.G1155.20
- CAN.G1379.4
- CAN.G836.52
- CAN.G894.5
- CAN.G222.44
- CAN.G566.10
- CAN.G222.52
- CAN.G134.10
- CAN.G1320.8
- CAN.G584.67
- CAN.G1084.24
- CAN.G458.12
- CAN.G976.1
- CAN.G809.22
- CAN.G1010.18
- CAN.G566.9
- CAN.G656.41
- CAN.G1610.6
- CAN.G1649.3
- CAN.G640.16
- CAN.G836.51
- CAN.G128.71
- CAN.G134.230
- CAN.G32.10
- CAN.G1155.17
- CAN.G1129.3
- CAN.G1648.1
- CAN.G65.144
- CAN.G308.53
- CAN.G855.67
- CAN.G1379.6
- CAN.G853.4
- CAN.G1565.23
- CAN.G1235.14
- CAN.G719.7
- CAN.G132.9
- CAN.G308.58
- CAN.G853.7
- CAN.G566.20
- CAN.G2099.1
- CAN.G809.27
- CAN.G1328.12
- CAN.G459.23
- CAN.G853.1
- CAN.G584.62
- CAN.G282.87
- CAN.G473.86
- CAN.G2099.2
- CAN.G311.109
- CAN.G39.5
- CAN.G5.47
- CAN.G3756.1
- CAN.G1465.2
- CAN.G1788.1
- CAN.G1328.8
- CAN.G27.62
- CAN.G222.42
- CAN.G719.8
- CAN.G140.7
- CAN.G204.25
- CAN.G222.45
- CAN.G137.33
- CAN.G257.10
- CAN.G3387.1
- CAN.G976.4
- CAN.G1126.34
- CAN.G580.5
- CAN.G960.14
- CAN.G1565.22
- CAN.G551.52
- CAN.G825.6
- CAN.G584.63
- CAN.G551.73
- CAN.G1155.18
- CAN.G622.2
